Protein export - Sorex fumeus (smoky shrew)
KEGG pathway sfum03060
Organism: Sorex fumeus (smoky shrew) (Eukaryotes > Animals > Mammals > Eulipotyphla)
Derived from the reference map by orthology, which does not show that the pathway is active here.
Class: Genetic Information Processing > Folding, sorting and degradation

Genes
* GET3 (130028633): (RefSeq) ATPase GET3 [K01551; EC 7.3.2.7, 7.3.-.-]
* SRP14 (130041313): signal recognition particle subunit SRP14 [K03104]
* SRP19 (130046139): signal recognition particle subunit SRP19 [K03105]
* 130041987: signal recognition particle subunit SRP54 isoform X1 [K03106; EC 3.6.5.4]
* SRP68 (130024723): signal recognition particle subunit SRP68 [K03107]
* SRP72 (130020739): signal recognition particle subunit SRP72 [K03108]
* SRP9 (130040953): signal recognition particle subunit SRP9 [K03109]
* OXA1L (130041519): YidC/Oxa1 family membrane protein insertase [K03217]
* 130018630: protein transport protein Sec61 subunit gamma-like [K07342]
* 130019265: protein transport protein Sec61 subunit gamma [K07342]
* 130032035: protein transport protein Sec61 subunit gamma-like [K07342]
* SEC61G (130045403): (RefSeq) protein transport protein Sec61 subunit gamma [K07342]
* SEC61B (130026484): (RefSeq) protein transport protein Sec61 subunit beta [K09481]
* 130042732: endoplasmic reticulum chaperone BiP [K09490; EC 5.6.1.10]
* HSPA5 (130045805): (RefSeq) endoplasmic reticulum chaperone BiP [K09490; EC 5.6.1.10]
* SEC63 (130033412): translocation protein SEC63 [K09540]
* IMMP1L (130043808): mitochondrial inner membrane protease subunit 1 [K09647; EC 3.4.21.-]
* IMMP2L (130027346): mitochondrial inner membrane protease subunit 2 [K09648; EC 3.4.21.-]
* SEC61A2 (130024059): (RefSeq) protein transport protein Sec61 subunit alpha isoform X1 [K10956]
* SEC61A1 (130037377): (RefSeq) protein transport protein Sec61 subunit alpha isoform X1 [K10956]
* SRPRB (130030155): (RefSeq) signal recognition particle receptor subunit beta [K12272]
* SEC62 (130020065): (RefSeq) translocation protein SEC62 isoform X1 [K12275]
* SPCS1 (130037610): signal peptidase complex subunit 1 [K12946; EC 3.4.-.-]
* SPCS2 (130025041): signal peptidase complex subunit 2 [K12947; EC 3.4.-.-]
* SPCS3 (130023602): signal peptidase complex subunit 3 [K12948; EC 3.4.-.-]
* SEC11C (130016293): (RefSeq) signal peptidase complex catalytic subunit SEC11C [K13280; EC 3.4.21.89]
* SEC11A (130023523): (RefSeq) signal peptidase complex catalytic subunit SEC11A [K13280; EC 3.4.21.89]
* SRPRA (130016799): signal recognition particle receptor subunit alpha [K13431]
* SGTA (130022318): small glutamine-rich tetratricopeptide repeat-containing protein alpha [K16365]
* GET1 (130028726): (RefSeq) guided entry of tail-anchored proteins factor 1 [K22384]
* GET4 (130036668): (RefSeq) Golgi to ER traffic protein 4 homolog [K23387]
* UBL4A (130017966): (RefSeq) ubiquitin-like protein 4A [K23388]
* UBL4B (130031436): (RefSeq) ubiquitin-like protein 4B [K23388]
* BAG6 (130035710): large proline-rich protein BAG6 [K23390]
* TMEM208 (130044066): SRP-independent targeting protein 2 [K27164]
